A KEGG organism pathway
Organism: Desulfovibrio mangrovi (Prokaryotes > Bacteria > Thermodesulfobacteriota > Desulfovibrio)
Genes are placed on KEGG's reference pathway by orthology. The organism may not use every step.
Only part of this genome's gene assignments is listed here.

Reactions
- Nitrogen => Ammonia. 16 ATP + Nitrogen + 8 Reduced ferredoxin + 8 H+ + 16 H2O <=> 16 Orthophosphate + 16 ADP + 8 Oxidized ferredoxin + 2 Ammonia + Hydrogen (R05185, EC 1.18.6.1). Catalysed by nitrogenase molybdenum-iron protein alpha chain: nifD (N1030_07235); nitrogenase iron protein NifH: nifH (N1030_07220); nitrogenase molybdenum-iron protein beta chain: nifK (N1030_07240).
- Hydroxylamine => Nitrite. Hydroxylamine + H2O + 4 Ferricytochrome c <=> Nitrite + 4 Ferrocytochrome c + 5 H+ (R10164, EC 1.7.2.6). Catalysed by hydroxylamine dehydrogenase: N1030_04880.
- Nitrite => Ammonia. Ammonia + 2 H2O + 6 Ferricytochrome c <=> Nitrite + 6 Ferrocytochrome c + 6 H+ (R05712, EC 1.7.2.2). Catalysed by nitrite reductase (cytochrome c-552): N1030_04905; cytochrome c nitrite reductase small subunit: N1030_04910.
- Ammonia => L-Glutamine. ATP + L-Glutamate + Ammonia <=> ADP + Orthophosphate + L-Glutamine (R00253, EC 6.3.1.2). Catalysed by glutamine synthetase: N1030_11965, N1030_12110.
- L-Glutamate <=> Ammonia. L-Glutamate + NADP+ + H2O <=> 2-Oxoglutarate + Ammonia + NADPH + H+ (R00248, EC 1.4.1.13, 1.4.1.4). Catalysed by glutamate dehydrogenase (NADP+): gdhA (N1030_13480); glutamate synthase (NADPH) small chain: N1030_05595, gltA (N1030_12810).
- L-Glutamine => L-Glutamate. 2 L-Glutamate + NADP+ <=> L-Glutamine + 2-Oxoglutarate + NADPH + H+ (R00114, EC 1.4.1.13). Catalysed by glutamate synthase (NADPH) small chain: N1030_05595, gltA.
- CO2 => HCO3-. HCO3- + H+ <=> CO2 + H2O (R10092, EC 4.2.1.1). Catalysed by carbonic anhydrase: N1030_03330.
- Hydroxylamine => Ammonia. Ammonia + NAD+ + H2O <=> Hydroxylamine + NADH + H+ (R00143, EC 1.7.99.1). Catalysed by hydroxylamine reductase: hcp (N1030_08475).
- 2-Nitropropane => Nitrite. Ethylnitronate + Oxygen + Reduced FMN <=> Acetaldehyde + Nitrite + FMN + H2O (R00025, EC 1.13.12.16). Catalysed by nitronate monooxygenase: N1030_03430.

Name of this pathway: Nitrogen metabolism - Desulfovibrio mangrovi
KEGG pathway psyf00910
Class: Metabolism > Energy metabolism

Modules complete in this genome
- Nitrogen fixation, nitrogen => ammonia (M00175)
